Pathway: Non-homologous end-joining - Sorangium cellulosum So0157-2
KEGG pathway scu03450
Organism: Sorangium cellulosum So0157-2 (Prokaryotes > Bacteria > Myxococcota > Sorangium)
Projected from a reference pathway through KEGG orthologs, so not all of it need apply to this organism.
Class: Genetic Information Processing > Replication and repair

Nonhomologous end joining (NHEJ) eliminates DNA double-strand breaks (DSBs) by direct ligation. NHEJ involves binding of the KU heterodimer to double-stranded DNA ends, recruitment of DNA-PKcs (MRX complex in yeast), processing of ends, and recruitment of the DNA ligase IV (LIG4)-XRCC4 complex, which brings about ligation. A recent study shows that bacteria accomplish NHEJ using just two proteins (Ku and DNA ligase), whereas eukaryotes require many factors. NHEJ repairs DSBs at all stages of the cell cycle, bringing about the ligation of two DNA DSBs without the need for sequence homology, and so is error-prone.

## Genes
* SCE1572_15910: hypothetical protein [K10979]
* SCE1572_21330: hypothetical protein [K01971; EC 6.5.1.1]
* SCE1572_09695: hypothetical protein [K01971; EC 6.5.1.1]
